FAD biosynthesis in Cetobacterium ceti

Class: Cofactor biosynthesis. Proteins placed by automatic annotation (unreviewed entries).

Sub-pathway: FAD from FMN
Step 1 of 1: FAD synthase (EC 2.7.7.2); riboflavin kinase (EC 2.7.1.26). Genes: SAMN02745174_00349 (A0A1T4K715)
  FMN + ATP + H(+) = FAD + diphosphate [RHEA:17237]
  riboflavin + ATP = FMN + ADP + H(+) [RHEA:14357]
